Glutamine biosynthesis in Nitrosospira multiformis ATCC 25196

Genome GCF_000196355.1 (Betaproteobacteria); 4 of 6 orthologous groups present.

- GdhA, Glutamate dehydrogenase (COG0334; EC 1.4.1.2;EC 1.4.1.4): NMUL_RS12775 (WP_011381737.1, 447 aa)
  L-glutamate + NAD(+) + H2O = 2-oxoglutarate + NH4(+) + NADH + H(+); L-glutamate + NADP(+) + H2O = 2-oxoglutarate + NH4(+) + NADPH + H(+)
- GlnA, Glutamine synthetase (COG0174; EC 6.3.1.2): NMUL_RS11945 (WP_011381586.1, 469 aa)
  L-glutamate + NH4(+) + ATP = L-glutamine + ADP + phosphate + H(+)
- GltB2, Glutamate synthase domain 2 (COG0069; EC 1.4.1.13): NMUL_RS08090 (WP_011380874.1, 493 aa), NMUL_RS09450 (WP_011381121.1, 440 aa)
  2 L-glutamate + NADP(+) = L-glutamine + 2-oxoglutarate + NADPH + H(+)
- GltD, NADPH-dependent glutamate synthase small chain (COG0493; EC 1.4.1.13): NMUL_RS06050 (WP_011380494.1, 1192 aa)
  2 L-glutamate + NADP(+) = L-glutamine + 2-oxoglutarate + NADPH + H(+)
Not found in this genome: GltB1 (COG0067), GltB3 (COG0070)
